Non-homologous end-joining - Caldibacillus thermoamylovorans
KEGG pathway bthv03450
Organism: Caldibacillus thermoamylovorans (Prokaryotes > Bacteria > Bacilli > Caldibacillus)
The steps and any description are KEGG's general ones. This genome's genes are matched to them by orthology.
Class: Genetic Information Processing > Replication and repair

Nonhomologous end joining (NHEJ) eliminates DNA double-strand breaks (DSBs) by direct ligation. NHEJ involves binding of the KU heterodimer to double-stranded DNA ends, recruitment of DNA-PKcs (MRX complex in yeast), processing of ends, and recruitment of the DNA ligase IV (LIG4)-XRCC4 complex, which brings about ligation. A recent study shows that bacteria accomplish NHEJ using just two proteins (Ku and DNA ligase), whereas eukaryotes require many factors. NHEJ repairs DSBs at all stages of the cell cycle, bringing about the ligation of two DNA DSBs without the need for sequence homology, and so is error-prone.

Genes
CQJ30_10530: Ku protein [K10979]
ligD (CQJ30_10535): DNA ligase D [K01971; EC 6.5.1.1]
